A KEGG organism pathway
Organism: Rhodospirillum rubrum ATCC 11170 (Prokaryotes > Bacteria > Alphaproteobacteria > Rhodospirillum)
Genes are placed on KEGG's reference pathway by orthology. The organism may not use every step.

[Reaction sequence 1]
(1) UDP => dUDP. dUDP + Thioredoxin disulfide + H2O <=> Thioredoxin + UDP (R02018, EC 1.17.4.1). Catalysed by ribonucleoside-diphosphate reductase alpha chain: Rru_A1444, Rru_A2441, Rru_A3258; ribonucleoside-diphosphate reductase beta chain: Rru_A1445.
(2) dUDP <=> dUTP. ATP + dUDP <=> ADP + dUTP (R02331, EC 2.7.4.6). Catalysed by nucleoside-diphosphate kinase: Rru_A2169.
(3) dUTP => dUMP. dUTP + H2O <=> dUMP + Diphosphate (R02100, EC 3.6.1.23). Catalysed by dUTP diphosphatase: Rru_A2791.
(4) dUMP => dTMP. 5,10-Methylenetetrahydrofolate + dUMP + NADPH + H+ <=> Tetrahydrofolate + dTMP + NADP+ (R06613, EC 2.1.1.148). Catalysed by thymidylate synthase (FAD): Rru_A2792.
(5) dTMP => dTDP. ATP + dTMP <=> ADP + dTDP (R02094, EC 2.7.4.9). Catalysed by dTMP kinase: Rru_A1703.
(6) dTDP <=> dTTP. ATP + dTDP <=> ADP + dTTP (R02093, EC 2.7.4.6). Catalysed by nucleoside-diphosphate kinase: Rru_A2169.

[Reaction sequence 2]
(1) UMP <=> UDP. ATP + UMP <=> ADP + UDP (R00158, EC 2.7.4.22). Catalysed by uridylate kinase: Rru_A1588.
(2) UDP <=> UTP. ATP + UDP <=> ADP + UTP (R00156, EC 2.7.4.6). Catalysed by nucleoside-diphosphate kinase: Rru_A2169.
(3) UTP => CTP. ATP + UTP + Ammonia <=> ADP + Orthophosphate + CTP (R00571, EC 6.3.4.2). Catalysed by CTP synthase: Rru_A1887. Alternatively: ATP + UTP + L-Glutamine + H2O <=> ADP + Orthophosphate + CTP + L-Glutamate (R00573, EC 6.3.4.2). Catalysed by CTP synthase: Rru_A1887.
(4) CTP <=> CDP. ATP + CDP <=> ADP + CTP (R00570, EC 2.7.4.6). Catalysed by nucleoside-diphosphate kinase: Rru_A2169.

[Reaction sequence 3]
(1) ADP => dADP. dADP + Thioredoxin disulfide + H2O <=> Thioredoxin + ADP (R02017, EC 1.17.4.1). Catalysed by ribonucleoside-diphosphate reductase alpha chain: Rru_A1444, Rru_A2441, Rru_A3258; ribonucleoside-diphosphate reductase beta chain: Rru_A1445.
(2) dADP => dATP. ATP + dADP <=> ADP + dATP (R01137, EC 2.7.4.6). Catalysed by nucleoside-diphosphate kinase: Rru_A2169.
(3) New starting compound: GDP => dGDP. dGDP + Thioredoxin disulfide + H2O <=> GDP + Thioredoxin (R02019, EC 1.17.4.1). Catalysed by ribonucleoside-diphosphate reductase alpha chain: Rru_A1444, Rru_A2441, Rru_A3258; ribonucleoside-diphosphate reductase beta chain: Rru_A1445.
(4) dGDP => dGTP. ATP + dGDP <=> ADP + dGTP (R01857, EC 2.7.4.6). Catalysed by nucleoside-diphosphate kinase: Rru_A2169.
(5) New starting compound: CDP => dCDP. dCDP + Thioredoxin disulfide + H2O <=> Thioredoxin + CDP (R02024, EC 1.17.4.1). Catalysed by ribonucleoside-diphosphate reductase alpha chain: Rru_A1444, Rru_A2441, Rru_A3258; ribonucleoside-diphosphate reductase beta chain: Rru_A1445.
(6) dCDP <=> dCTP. ATP + dCDP <=> ADP + dCTP (R02326, EC 2.7.4.6). Catalysed by nucleoside-diphosphate kinase: Rru_A2169.
(7) New starting compound: UDP => dUDP. Reaction R02018 (Rru_A1444, Rru_A2441, Rru_A3258, Rru_A1445), as in step 1 of reaction sequence 1.
(8) dUDP <=> dUTP. Reaction R02331 (Rru_A2169), as in step 2 of reaction sequence 1.

[Reaction sequence 4]
(1) L-Glutamine => Carbamoyl phosphate. 2 ATP + L-Glutamine + HCO3- + H2O <=> 2 ADP + Orthophosphate + L-Glutamate + Carbamoyl phosphate (R00575, EC 6.3.5.5). Catalysed by carbamoyl-phosphate synthase large subunit: Rru_A2886; carbamoyl-phosphate synthase small subunit: Rru_A2885.
(2) Carbamoyl phosphate => N-Carbamoyl-L-aspartate. Carbamoyl phosphate + L-Aspartate <=> Orthophosphate + N-Carbamoyl-L-aspartate (R01397, EC 2.1.3.2). Catalysed by aspartate carbamoyltransferase catalytic subunit: Rru_A3190.
(3) N-Carbamoyl-L-aspartate <=> (S)-Dihydroorotate. (S)-Dihydroorotate + H2O <=> N-Carbamoyl-L-aspartate (R01993, EC 3.5.2.3). Catalysed by dihydroorotase: Rru_A2936, Rru_A3191.
(4) (S)-Dihydroorotate <=> Orotate. (S)-Dihydroorotate + Quinone <=> Orotate + Hydroquinone (R01868, EC 1.3.5.2). Catalysed by dihydroorotate dehydrogenase: Rru_A0514.
(5) Orotate + 5-Phospho-alpha-D-ribose 1-diphosphate <=> Orotidine 5'-phosphate. Orotidine 5'-phosphate + Diphosphate <=> Orotate + 5-Phospho-alpha-D-ribose 1-diphosphate (R01870, EC 2.4.2.10). Catalysed by orotate phosphoribosyltransferase: Rru_A2507.
(6) Orotidine 5'-phosphate => UMP. Orotidine 5'-phosphate <=> UMP + CO2 (R00965, EC 4.1.1.23). Catalysed by orotidine-5'-phosphate decarboxylase: Rru_A3424.

[Further reactions]
  Uracil => UMP. UMP + Diphosphate <=> Uracil + 5-Phospho-alpha-D-ribose 1-diphosphate (R00966, EC 2.4.2.9). Catalysed by uracil phosphoribosyltransferase: Rru_A2255.
  UMP => Uridine. UMP + H2O <=> Uridine + Orthophosphate (R00963, EC 3.1.3.5). Catalysed by 5'-nucleotidase: Rru_A2483; 5'/3'-nucleotidase: Rru_A1769.
  dUMP => dUDP. ATP + dUMP <=> ADP + dUDP (R02098, EC 2.7.4.9). Catalysed by dTMP kinase: Rru_A1703.
  dUMP => Deoxyuridine. dUMP + H2O <=> Deoxyuridine + Orthophosphate (R02102, EC 3.1.3.5, 3.1.3.89). Catalysed by 5'-nucleotidase: Rru_A2483; 5'/3'-nucleotidase: Rru_A1769; 5'-nucleotidase: Rru_A0225.
  dTMP => Thymidine. dTMP + H2O <=> Thymidine + Orthophosphate (R01569, EC 3.1.3.5, 3.1.3.89). Catalysed by 5'-nucleotidase: Rru_A2483; 5'/3'-nucleotidase: Rru_A1769; 5'-nucleotidase: Rru_A0225.
  dTTP => dTMP. dTTP + H2O <=> dTMP + Diphosphate (R11323, EC 3.6.1.9, 3.6.1.-). Catalysed by nucleoside triphosphate diphosphatase: Rru_A1690; nucleoside triphosphate pyrophosphatase: Rru_A2768, Rru_A3614.
  UTP => UMP. UTP + H2O <=> UMP + Diphosphate (R00662, EC 3.6.1.9, 3.6.1.-). Catalysed by nucleoside triphosphate diphosphatase: Rru_A1690; nucleoside triphosphate pyrophosphatase: Rru_A2768, Rru_A3614.
  UTP => dUTP. UTP + Formate <=> dUTP + CO2 + H2O (R11635, EC 1.1.98.6). Catalysed by ribonucleoside-triphosphate reductase (formate): Rru_A1276.
  CTP => CMP. CTP + H2O <=> CMP + Diphosphate (R00515, EC 3.6.1.9, 3.6.1.-). Catalysed by nucleoside triphosphate diphosphatase: Rru_A1690; nucleoside triphosphate pyrophosphatase: Rru_A2768, Rru_A3614.
  Cytosine => Uracil. Cytosine + H2O <=> Uracil + Ammonia (R00974, EC 3.5.4.1). Catalysed by cytosine/creatinine deaminase: Rru_A2788.
  CMP => Cytidine. CMP + H2O <=> Cytidine + Orthophosphate (R00511, EC 3.1.3.5). Catalysed by 5'-nucleotidase: Rru_A2483; 5'/3'-nucleotidase: Rru_A1769.
  CMP <=> CDP. ATP + CMP <=> ADP + CDP (R00512, EC 2.7.4.25). Catalysed by CMP/dCMP kinase: Rru_A0294.
  dCMP => Deoxycytidine. dCMP + H2O <=> Deoxycytidine + Orthophosphate (R01664, EC 3.1.3.5, 3.1.3.89). Catalysed by 5'-nucleotidase: Rru_A2483; 5'/3'-nucleotidase: Rru_A1769; 5'-nucleotidase: Rru_A0225.
  dCMP <=> dCDP. ATP + dCMP <=> ADP + dCDP (R01665, EC 2.7.4.25). Catalysed by CMP/dCMP kinase: Rru_A0294.
  2'-Deoxy-5-hydroxymethylcytidine-5'-diphosphate => 2'-Deoxy-5-hydroxymethylcytidine-5'-triphosphate. 2'-Deoxy-5-hydroxymethylcytidine-5'-diphosphate + ATP <=> 2'-Deoxy-5-hydroxymethylcytidine-5'-triphosphate + ADP (R00139, EC 2.7.4.6). Catalysed by nucleoside-diphosphate kinase: Rru_A2169.
  dCTP => dUTP. dCTP + H2O <=> dUTP + Ammonia (R02325, EC 3.5.4.13). Catalysed by dCTP deaminase: Rru_A2794.
  CTP => dCTP. CTP + Formate <=> dCTP + CO2 + H2O (R11636, EC 1.1.98.6). Catalysed by ribonucleoside-triphosphate reductase (formate): Rru_A1276.
  5-Methylcytosine => Thymine. 5-Methylcytosine + H2O <=> Thymine + Ammonia (R01411, EC 3.5.4.1). Catalysed by cytosine/creatinine deaminase: Rru_A2788.
  2',3'-Cyclic UMP => 3'-UMP. 2',3'-Cyclic UMP + H2O <=> 3'-UMP (R03538, EC 3.1.4.16). Catalysed by 2',3'-cyclic-nucleotide 2'-phosphodiesterase: Rru_A1085.
  3'-UMP => Uridine. 3'-UMP + H2O <=> Uridine + Orthophosphate (R01877, EC 3.1.3.6). Catalysed by 5'/3'-nucleotidase: Rru_A1769.
  2',3'-Cyclic CMP => 3'-CMP. 2',3'-Cyclic CMP + H2O <=> 3'-CMP (R03929, EC 3.1.4.16). Catalysed by 2',3'-cyclic-nucleotide 2'-phosphodiesterase: Rru_A1085.
  3'-CMP => Cytidine. 3'-CMP + H2O <=> Cytidine + Orthophosphate (R02370, EC 3.1.3.6). Catalysed by 5'/3'-nucleotidase: Rru_A1769.

The pathway described above: Pyrimidine metabolism - Rhodospirillum rubrum ATCC 11170
KEGG pathway rru00240
Class: Metabolism > Nucleotide metabolism

[Modules complete in this genome]
  Pyrimidine ribonucleotide biosynthesis, UMP => UDP/UTP,CDP/CTP (M00052)
  Deoxyribonucleotide biosynthesis, ADP/GDP/CDP/UDP => dATP/dGTP/dCTP/dUTP (M00053)
  Pyrimidine deoxyribonucleotide biosynthesis, UDP => dTTP (M00938)
